# Pgap3
Organism: Mus musculus (translated from human by orthology)
Evidence: text mining, prediction, high-throughput screens or automatic expansion of pathway diagrams; not curated as such by hand
Identifier: A2A559
Protein name: GPI-specific phospholipase A2-like PGAP3

Text-mined or predicted regulation:
- Transcription factors without a cited paper, each regulates transcription of Pgap3: Ctcf, E2f4, Egr1, Esr1, Ets1, Tfap2c [PAZAR, DoRothEA confidence D]; Ehf [ReMap, DoRothEA confidence D]; Hnf4a [ENCODE-proximal, PAZAR, DoRothEA confidence D]